# Nicotinamide N-methyltransferase (anmt-1, UniProt P34254)

Organism: Caenorhabditis elegans
EC: 2.1.1.1

## Function
Catalyzes the N-methylation of nicotinamide and other pyridines to form pyridinium ions (By similarity). Involved in regulation of lifespan extension downstream of the sirtuin sir-2.1, probably through its role in nicotinic acid metabolism (PubMed:24077178).

## Reactions catalysed
S-Adenosylmethionine + Niacinamide => S-Adenosylhomocysteine + 1-Methylnicotinamide